IMP biosynthesis via salvage pathway in Viridothelium virens

Class: Purine metabolism. Proteins placed by automatic annotation (unreviewed entries).

Other members. Genes: EV356DRAFT_519606 (A0A6A6HKH1)
